A KEGG organism pathway
Organism: Mycolicibacterium neoaurum NRRL B-3805 (Prokaryotes > Bacteria > Actinomycetota > Mycolicibacterium)
Projected from a reference pathway through KEGG orthologs, so not all of it need apply to this organism.

## Reactions
  Benzyl alcohol => Benzaldehyde. Benzyl alcohol + NAD+ <=> Benzaldehyde + NADH + H+ (R01763, EC 1.1.1.90). Catalysed by aryl-alcohol dehydrogenase: MyAD_09190, MyAD_13625.
  3-Chloro-2-methyldienelactone => 3-Chloro-2-methylmaleylacetate. 3-Chloro-2-methyldienelactone + H2O <=> 3-Chloro-2-methylmaleylacetate (R09220, EC 3.1.1.45). Catalysed by carboxymethylenebutenolidase: MyAD_10900, MyAD_11465, MyAD_15210.
  2-Chloro-5-methyl-cis-dienelactone => 2-Chloro-5-methylmaleylacetate. 2-Chloro-5-methyl-cis-dienelactone + H2O <=> 2-Chloro-5-methylmaleylacetate (R09222, EC 3.1.1.45). Catalysed by carboxymethylenebutenolidase: MyAD_10900, MyAD_11465, MyAD_15210.

This pathway is Toluene degradation - Mycolicibacterium neoaurum NRRL B-3805.
KEGG pathway myn00623
Class: Metabolism > Xenobiotics biodegradation and metabolism
